Lipid metabolism > glycerolipid biosynthesis > phosphatidylethanolamine > mitochondrial phosphatidylserine decarboxylation pathway > membrane juxtaposition-dependent route > MICOS complex
Lupinus albus, MapMan bin assignment (PLAZA 5.0)

Identifier: 5.2.4.3.2.1
Parent bin: Lipid metabolism > glycerolipid biosynthesis > phosphatidylethanolamine > mitochondrial phosphatidylserine decarboxylation pathway > membrane juxtaposition-dependent route
Child terms with annotated genes: Lipid metabolism > glycerolipid biosynthesis > phosphatidylethanolamine > mitochondrial phosphatidylserine decarboxylation pathway > membrane juxtaposition-dependent route > MICOS complex > component Mic60 (2); Lipid metabolism > glycerolipid biosynthesis > phosphatidylethanolamine > mitochondrial phosphatidylserine decarboxylation pathway > membrane juxtaposition-dependent route > MICOS complex > component DGS1 (1)

Lipid metabolism > glycerolipid biosynthesis > phosphatidylethanolamine > mitochondrial phosphatidylserine decarboxylation pathway > membrane juxtaposition-dependent route > MICOS complex > component Mic60 (2):
Lalb_Chr13g0296081, Lalb_Chr07g0184941

Lipid metabolism > glycerolipid biosynthesis > phosphatidylethanolamine > mitochondrial phosphatidylserine decarboxylation pathway > membrane juxtaposition-dependent route > MICOS complex > component DGS1 (1):
- Lalb_Chr10g0106071
